Chromatin organisation > nucleosome remodeling > SWI/SNF chromatin remodeling complexes > plant-specific components > component LUH
Oryza sativa ssp. japonica, MapMan bin assignment (PLAZA 5.0)

Identifier: 12.4.1.3.4
Parent bin: Chromatin organisation > nucleosome remodeling > SWI/SNF chromatin remodeling complexes > plant-specific components

Genes assigned to this bin (5):
LOC4324222, LOC4326225, LOC4334869, LOC4336368, LOC9269401
